Dimethylallyl diphosphate biosynthesis in Pukyongiella litopenaei

Class: Isoprenoid biosynthesis. Proteins placed by automatic annotation (unreviewed entries).

Sub-pathway: dimethylallyl diphosphate from (2E)-4-hydroxy-3-methylbutenyl diphosphate
Step 1 of 1: 4-hydroxy-3-methylbut-2-enyl diphosphate reductase (EC 1.17.7.4). Genes: ispH (C6Y53_12310, A0A2S0MRS0)
  isopentenyl diphosphate + 2 oxidized [2Fe-2S]-[ferredoxin] + H2O = (2E)-4-hydroxy-3-methylbut-2-enyl diphosphate + 2 reduced [2Fe-2S]-[ferredoxin] + 2 H(+) [RHEA:24488]
  dimethylallyl diphosphate + 2 oxidized [2Fe-2S]-[ferredoxin] + H2O = (2E)-4-hydroxy-3-methylbut-2-enyl diphosphate + 2 reduced [2Fe-2S]-[ferredoxin] + 2 H(+) [RHEA:24825]

Sub-pathway: dimethylallyl diphosphate from isopentenyl diphosphate
Step 1 of 1: isopentenyl-diphosphate Delta-isomerase (EC 5.3.3.2). Genes: idi (C6Y53_15325, A0A2S0MSS6)
  isopentenyl diphosphate = dimethylallyl diphosphate [RHEA:23284]
